# External stimuli response > symbiont > solute transport > lipid transporter (STR)

Organism: Brachypodium distachyon
Source: MapMan bin assignment (PLAZA 5.0)

Genes assigned to this bin (2):
- LOC100846441 (ABC transporter G family member 17)
- LOC100834899 (ABC transporter G family member 6)

Identifier: 26.10.4.1
Parent bin: External stimuli response > symbiont > solute transport
